Clusters of the STRING functional association network
Organism: Trypanosoma brucei brucei TREU927
Each line gives the genes, then the name.

Tb927.5.2780, Tb927.7.600, Tb11.02.3570, Tb10.26.0510, Tb927.7.3990, Tb927.7.610, PIF8, Tb927.7.7170, Tb927.8.6340, Tb927.5.2790, PIF5, Tb927.6.4780 -> Mixed, incl. DNA ligation, and Cyclin PHO80-like
Tb927.7.600, Tb11.02.3570, Tb927.7.610, Tb927.8.6340, Tb927.6.4780 -> DNA ligation, and Negative regulation of apoptotic process
Tb927.5.2780, Tb927.7.3990, PIF8, Tb927.5.2790, PIF5 -> DNA-directed DNA polymerase X, and 5-3 DNA helicase activity
Tb11.01.0440, Tb927.7.1610, Tb927.4.1170, Tb927.3.5060, Tb927.6.4610 -> ANK repeat
PIF4, Tb10.26.0920, Tb10.6k15.3680, TB927.1.630, Tb927.8.3980 -> DNA replication-dependent chromatin assembly, and Kinetoplast
Tb10.70.2140, Tb10.70.2470, TB927.1.4730, TB927.1.4220, Tb927.7.4930 -> Ribonuclease HII, and Ribonuclease H2 complex
Tb11.01.8710, Tb11.01.7300, Tb11.01.3390, Tb11.02.5410, Tb09.211.3760, Tb09.211.2400, Tb09.160.5070, Tb09.160.4090, Tb09.160.0970, Tb927.5.3430, Tb927.3.3250, Tb927.5.610, Tb927.3.3710, Tb927.5.3210, Tb927.5.3070, Tb927.5.3050, Tb927.4.1330, Tb927.7.5440, Tb927.2.5750, Tb927.6.4830 -> Protein sumoylation, and DNA topological change
Tb11.01.8710, Tb11.01.3390, Tb11.02.5410, Tb09.160.5070, Tb09.160.4090, Tb09.160.0970, Tb927.5.3430, Tb927.3.3250, Tb927.5.610, Tb927.3.3710, Tb927.5.3210, Tb927.4.1330, Tb927.7.5440, Tb927.2.5750, Tb927.6.4830 -> Protein sumoylation, and DNA topological change
Tb11.02.5410, Tb09.160.0970, Tb927.5.3430, Tb927.5.3210, Tb927.6.4830 -> Processing and activation of SUMO
Tb09.160.5070, Tb09.160.4090, Tb927.3.3710, Tb927.4.1330, Tb927.2.5750 -> Single strand break repair, and DNA breaking-rejoining enzyme, catalytic core
Tb11.01.6930, NTH1, Tb11.01.3270, Tb11.01.2410, Tb10.61.2910, Tb10.406.0070, Tb10.6k15.0290, Tb10.6k15.3890, Tb927.8.4270, Tb927.8.4180, Tb927.8.5510, Tb927.7.4780, Tb927.4.2480, Tb927.6.2060, Tb927.2.2650 -> Mixed, incl. Depyrimidination, and AP endonuclease 1
NTH1, Tb11.01.3270, Tb11.01.2410, Tb927.8.5510, Tb927.4.2480 -> DNA-(apurinic or apyrimidinic site) endonuclease activity
Tb11.01.6930, Tb10.406.0070, Tb927.8.4270, Tb927.8.4180, Tb927.2.2650 -> Cytidine and deoxycytidylate deaminase domain, and Deaminase activity
Tb11.01.4120, Tb11.01.2100, Tb10.70.1570, Tb927.7.4030, Tb927.7.1060, Tb927.3.5070, Tb927.2.1810 -> Mixed, incl. Homeobox-like domain superfamily, and Regulator of chromosome condensation (RCC1) repeat
Tb10.406.0110, Tb927.7.5960, Tb927.3.1870, Tb927.3.1860, Tb927.8.3620 -> Mixed, incl. Cell wall organization, and CHAP domain
Tb11.01.3960, Tb11.01.2310, Tb11.02.0800, Tb927.8.6660, Tb927.7.1400, Tb927.7.3060 -> Mixed, incl. BILBO1, N-terminal domain, and Regulation of NF-kappa B signaling
Tb11.01.8650, Tb11.01.4621, Tb11.52.0008, Tb11.01.2120, Tb11.01.1550, Tb11.02.5800, Tb11.02.1160, Tb11.02.0354, Tb11.47.0028, Tb10.61.0160, Tb10.389.1030, Tb10.26.0640, Tb10.26.0960, Tb10.70.0350, Tb10.70.3210, Tb10.70.6270, Tb10.70.7970, Tb09.211.2540, Tb09.211.1670, Tb09.160.4520, Tb09.160.3020, Tb09.160.1760, Tb09.160.0520, Tb927.8.6850, Tb927.8.5440, Tb927.7.3420, Tb927.8.560, Tb927.3.1670, Tb927.3.2790, Tb927.5.2680, Tb927.7.5590, Tb927.3.5020, Tb927.4.3330, Tb927.4.2270, Tb927.6.1230 -> Mixed, incl. Calcium ion binding, and Myosin filament
Tb11.02.0740, Tb11.01.7535, Tb11.01.3675, Tb11.01.2680, Tb11.01.1920, Tb11.01.1790, Tb11.01.1480, Tb11.01.1475, Tb10.05.0220, Tb11.01.0355, Tb11.02.4360, Tb11.02.4050, Tb11.02.1830, Tb11.02.1085, Tb09.211.0865, Tb11.46.0001, eIF5A, Tb10.61.1960, Tb10.26.0370, Tb10.6k15.3340, Tb10.100.0110, Tb10.70.1540, Tb10.70.1670, Tb10.70.1690, Tb10.70.1730, Tb10.70.2650, Tb10.70.3170, Tb10.70.3360, Tb10.70.3370, Tb10.70.7020, Tb10.70.7695, Tb10.100.0080, Tb09.244.2720, Tb09.244.2730, Tb09.211.4850, Tb09.211.2650, Tb09.211.2630, Tb09.160.5580, Tb09.160.4450, Tb09.160.2550, Tb09.160.0700, Tb11.0880, Tb11.0290, Tb927.7.230, Tb927.3.3320, Tb927.7.1040, Tb11.01.7960, Tb10.70.4800, Tb927.8.6150, Tb927.7.5170, Tb11.02.4000, Tb927.4.1860, Tb927.4.2180, Tb927.6.2110, Tb927.4.3550 -> GTP hydrolysis and joining of the 60S ribosomal subunit
Tb11.01.7535, Tb11.01.3675, Tb11.01.2680, Tb11.01.1790, Tb11.01.1475, Tb10.05.0220, Tb11.01.0355, Tb11.02.4360, Tb11.02.4050, Tb11.02.1830, Tb11.02.1085, Tb09.211.0865, Tb11.46.0001, eIF5A, Tb10.61.1960, Tb10.26.0370, Tb10.6k15.3340, Tb10.100.0110, Tb10.70.1670, Tb10.70.1690, Tb10.70.1730, Tb10.70.2650, Tb10.70.3360, Tb10.70.3370, Tb10.70.7020, Tb10.70.7695, Tb10.100.0080, Tb09.244.2730, Tb09.211.2650, Tb09.160.5580, Tb09.160.4450, Tb09.160.2550, Tb09.160.0700, Tb11.0290, Tb927.7.230, Tb927.7.1040, Tb11.01.7960, Tb10.70.4800, Tb927.8.6150, Tb11.02.4000, Tb927.4.1860, Tb927.6.2110, Tb927.4.3550 -> Formation of the ternary complex, and subsequently, the 43S complex, and Cytosolic large ribosomal subunit
Tb11.01.7535, Tb11.01.3675, Tb11.01.1790, Tb11.01.1475, Tb10.05.0220, Tb11.02.4050, Tb09.211.0865, Tb11.46.0001, eIF5A, Tb10.61.1960, Tb10.6k15.3340, Tb10.100.0110, Tb10.70.1730, Tb10.70.2650, Tb09.244.2730, Tb09.211.2650, Tb09.160.5580, Tb09.160.0700, Tb11.0290, Tb11.01.7960, Tb10.70.4800, Tb11.02.4000, Tb927.4.3550 -> Cytosolic large ribosomal subunit, and Zinc-binding ribosomal protein
Tb11.01.7535, Tb11.01.3675, Tb11.01.1790, Tb11.01.1475, Tb11.02.4050, Tb09.211.0865, Tb11.46.0001, Tb10.6k15.3340, Tb10.100.0110, Tb10.70.2650, Tb09.211.2650, Tb11.01.7960, Tb10.70.4800, Tb927.4.3550 -> Zinc-binding ribosomal protein, and Cytosolic large ribosomal subunit
Tb11.01.8650, Tb11.01.4621, Tb11.52.0008, Tb11.01.1550, Tb11.02.5800, Tb11.02.1160, Tb11.47.0028, Tb10.61.0160, Tb10.389.1030, Tb10.26.0640, Tb10.26.0960, Tb10.70.0350, Tb10.70.3210, Tb10.70.6270, Tb10.70.7970, Tb09.211.2540, Tb09.160.4520, Tb09.160.3020, Tb927.8.6850, Tb927.8.5440, Tb927.7.3420, Tb927.8.560, Tb927.5.2680, Tb927.3.5020, Tb927.4.3330, Tb927.6.1230 -> Calcium ion binding, and Ca2+ pathway
Tb11.01.4621, Tb11.52.0008, Tb11.01.1550, Tb11.02.5800, Tb11.02.1160, Tb11.47.0028, Tb10.61.0160, Tb10.389.1030, Tb10.70.0350, Tb10.70.6270, Tb10.70.7970, Tb09.211.2540, Tb09.160.4520, Tb927.8.6850, Tb927.8.5440, Tb927.7.3420, Tb927.3.5020, Tb927.4.3330, Tb927.6.1230 -> EF-hand, calcium binding motif, and Ca2+ pathway
Tb11.01.4621, Tb11.52.0008, Tb11.01.1550, Tb11.02.5800, Tb11.02.1160, Tb11.47.0028, Tb10.389.1030, Tb10.70.6270, Tb09.211.2540, Tb09.160.4520, Tb927.8.6850, Tb927.3.5020 -> EF-hand, calcium binding motif, and EF-hand domain
Tb10.05.0220, eIF5A, Tb10.61.1960, Tb10.70.1730, Tb09.244.2730, Tb09.160.5580, Tb09.160.0700, Tb11.0290, Tb11.02.4000 -> Mixed, incl. Ribosomal protein S8, and Ribosomal protein S5, C-terminal
Tb11.52.0008, Tb11.01.1550, Tb11.47.0028, Tb10.70.6270, Tb09.160.4520 -> Myosin II complex, and EF-hand domain
Tb11.01.2680, Tb11.01.0355, Tb11.02.4360, Tb11.02.1830, Tb11.02.1085, Tb10.26.0370, Tb10.70.1670, Tb10.70.1690, Tb10.70.3360, Tb10.70.3370, Tb10.70.7020, Tb10.70.7695, Tb09.160.4450, Tb09.160.2550, Tb927.7.230, Tb927.7.1040, Tb927.8.6150, Tb927.4.1860 -> Cytosolic small ribosomal subunit
Tb11.01.2680, Tb11.01.0355, Tb11.02.4360, Tb11.02.1830, Tb11.02.1085, Tb10.26.0370, Tb10.70.1690, Tb10.70.7020, Tb09.160.2550, Tb927.7.230, Tb927.7.1040, Tb927.8.6150, Tb927.4.1860 -> Cytosolic small ribosomal subunit
Tb11.01.0355, Tb11.02.1830, Tb11.02.1085, Tb10.70.7020, Tb927.7.230, Tb927.7.1040, Tb927.8.6150, Tb927.4.1860 -> Cytosolic small ribosomal subunit
Tb11.02.0740, Tb11.01.1920, Tb10.70.1540, Tb10.70.3170, Tb09.211.4850, Tb09.211.2630, Tb11.0880, Tb927.3.3320, Tb927.7.5170, Tb927.4.2180 -> Cytosolic large ribosomal subunit, and Ribosomal protein L24e
Tb11.02.0740, Tb09.211.4850, Tb09.211.2630, Tb927.7.5170, Tb927.4.2180 -> Mixed, incl. Ribosomal protein L14P, and Ribosomal protein L23/L25, conserved site
Tb11.01.3020, Tb10.70.3160, Tb10.70.7010, Tb10.100.0155, Tb927.3.3310, Tb927.7.5180, Tb927.4.1800 -> Mixed, incl. Ribosomal protein L6, and Ribosomal protein L14
Tb11.01.2560, Tb11.02.4350, Tb10.6k15.2050, Tb09.160.2490, TB927.1.3180 -> Mixed, incl. Ribosomal protein S2, and Ribosomal protein S7e
RPL18-A, Tb10.70.3510, Tb10.61.1870, Tb10.389.0910, Tb10.26.0560, Tb10.6k15.2890, Tb10.70.0230, Tb10.70.1560, EIF6, Tb09.244.2590, Tb09.211.3270, Tb927.8.5260, Tb927.7.1730, Tb927.8.1330, Tb927.7.970, Tb927.8.6180, Tb927.7.5000, Tb927.4.1100, Tb927.3.5050, Tb927.6.720, Tb927.4.3140, Tb927.6.5040, Tb927.6.4690 -> Cytosolic large ribosomal subunit, and Ribosomal large subunit binding
RPL18-A, Tb10.70.3510, Tb10.61.1870, Tb10.26.0560, Tb10.6k15.2890, EIF6, Tb09.211.3270, Tb927.8.5260, Tb927.8.1330, Tb927.7.970, Tb927.7.5000, Tb927.3.5050 -> Cytosolic large ribosomal subunit, and Ribosomal large subunit binding
Tb10.70.3510, Tb10.26.0560, EIF6, Tb927.8.5260, Tb927.8.1330, Tb927.7.5000, Tb927.3.5050 -> Mixed, incl. Ribosomal protein L4/L1e, and Ribosomal protein L7Ae/L8/Nhp2 family
Tb10.389.0910, Tb10.70.0230, Tb10.70.1560, Tb09.244.2590, Tb927.8.6180, Tb927.4.1100, Tb927.6.720, Tb927.4.3140, Tb927.6.5040, Tb927.6.4690 -> Mixed, incl. Translation protein SH3-like domain superfamily, and Ribosomal_L15e
Tb10.70.1560, Tb09.244.2590, Tb927.4.1100, Tb927.4.3140, Tb927.6.5040 -> Mixed, incl. Ribosomal_L15e, and Ribosomal protein L32e
Tb10.61.2090, Tb10.389.0070, Tb09.211.2580, Tb09.160.5240, Tb927.5.3980, Tb927.7.4140, Tb927.3.3630, Tb927.7.4550, Tb927.7.4710, Tb927.8.5860, Tb927.5.3360, Tb927.3.1710, Tb927.4.930, Tb927.4.1070, Tb927.3.5610, Tb927.4.4600, Tb927.4.5170, Tb927.6.1250, Tb10.61.1390, Tb927.2.4740 -> Mixed, incl. Organellar ribosome, and Ribosomal protein L7/L12
Tb10.61.2090, Tb09.211.2580, Tb09.160.5240, Tb927.5.3980, Tb927.7.4710, Tb927.5.3360, Tb927.3.1710, Tb927.4.1070, Tb927.3.5610, Tb927.4.4600, Tb927.6.1250, Tb10.61.1390, Tb927.2.4740 -> Mixed, incl. Organellar ribosome, and Ribosomal_S15
